Ncor2
Organism: Rattus norvegicus (translated from human by orthology)
Evidence: text mining, prediction, high-throughput screens or automatic expansion of pathway diagrams; not curated as such by hand
Identifier: A0A0G2JU91

Text-mined or predicted regulation:
A6KQJ8 acts on Ncor2 [Sparser; PMID 23041317]
Cdk1 (Cyclin-dependent kinase 1) acts on Ncor2 [NetworKIN; PMID 17570479]
Gsk3b acts on Ncor2 [NetworKIN; PMID 17570479]
Nfe2 acts on Ncor2 [Sparser; PMID 23041317]
Psmc5 (26S proteasome regulatory subunit 8) acts on Ncor2 [Sparser; PMID 23041317]
Ncor2 induces transcription of Ncor2 [ExTRI; PMID 14739255, 15870285]
A6HC66 induces transcription of Ncor2 [ExTRI, ReMap, DoRothEA confidence D; PMID 21343542]
A6IPW7 induces transcription of Ncor2 [ExTRI; PMID 12771131]
Ncor1 induces transcription of Ncor2 [ExTRI; PMID 16373395]
Nr1i2 (Nuclear receptor subfamily 1 group I member 2) induces transcription of Ncor2 [ExTRI; PMID 16219912]
Nr5a2 (Nuclear receptor subfamily 5 group A member 2) induces transcription of Ncor2 [ExTRI, ReMap, DoRothEA confidence D; PMID 14515206]
Rbpj represses transcription of Ncor2 [GEREDB, ReMap, DoRothEA confidence D; PMID 11509665]
Transcription factors without a cited paper, each regulates transcription of Ncor2: A0A8I5ZMQ8, A6KC47, Egr1, Epas1, Esr1, Ets1, Foxp1, Gata3, Hnf4a, Mitf, Runx1, Spi1, Tal1, Tfap2c, Zfp263 [PAZAR, ReMap, DoRothEA confidence B]; A0A8I5ZW83, A0A8I5ZY95, A0A8I6AKC1, A0A8I6AMA1, A0A8I6GBK7, A6HIJ2, A6HJ62, A6HRJ3, A6HTZ6, A6IHA5, A6JIQ4, A6JL60, A6JL80, A6JMJ5, A6K4S7, A6K7B1, A6KCI3, Adnp, Arnt, Atf2, Atf3, Atf7, B0BMU5, Bcl11a, Bcl6, Bhlhe40, Cebpd, Clock, Creb1, Crem, Cux1, E2f4, E2f6, Ebf1, Elf3, Erg, Esrra, Etv1, Fli1, Fosl2, Foxm1, Foxp2, Gata6, Grhl2, Hbp1, Hnf4g, Hsf1, Ikzf1, Irf1, Jun, Jund, Kdm5b, Klf1, Klf5, Klf6, Lyl1, Maf, Mafb, Max, Mbd2, Mbd3, Mef2a, Mxi1, Myc, Mynn, Myod1, Ncoa2, Nfe2, Nfe2l2, Nfya, Nr2c2, Nr2f1, Nr2f2, Nr2f6, Nr3c1, Nr4a1, Nrf1, Pax6, Pdx1, Pgr, Pknox1, Prdm14, Q6MG87, Relb, Rfx1, Runx2, Runx3, Rxra, Setdb1, Six5, Smad3, Snai2, Sox6, Sox9, Sp1, Srebf2, Tcf12, Tcf7l2, Tead4, Tfap2a, Tp63, Twist1, Usf2, Yy1, Zeb1, Zfp1007l1, Zfp273l-ps1, Zfp658, Zhx2, Zkscan1, Znf143, Znf750 [ReMap, DoRothEA confidence D]; A6HB98, A6I0N3, Ascl1, Thap1 [HOCOMOCO, ReMap, DoRothEA confidence C]; A6IHU9, Fos, Foxa1 [PAZAR, DoRothEA confidence D]; Foxo1, Neurod1, Pax5 [JASPAR, ReMap, DoRothEA confidence C]; Maz, Mnt, Nfatc1, Nfic, Nr1h2, Tcf3, Zbtb7a [ARACNe-GTEx, ReMap, DoRothEA confidence C]; Tbp [HOCOMOCO, JASPAR, ReMap, DoRothEA confidence C]; Tp53 [HOCOMOCO, PAZAR, ReMap, DoRothEA confidence B]